A KEGG organism pathway
Organism: Nocardiopsis changdeensis (Prokaryotes > Bacteria > Actinomycetota > Nocardiopsis)
The steps and any description are KEGG's general ones. This genome's genes are matched to them by orthology.
Only part of this genome's gene assignments is listed here.

Reactions
  UDP-N-acetyl-alpha-D-glucosamine => UDP-N-acetyl-3-(1-carboxyvinyl)-D-glucosamine. Phosphoenolpyruvate + UDP-N-acetyl-alpha-D-glucosamine <=> UDP-N-acetyl-3-(1-carboxyvinyl)-D-glucosamine + Orthophosphate (R00660, EC 2.5.1.7). Catalysed by UDP-N-acetylglucosamine 1-carboxyvinyltransferase: KGD84_06510, murA (KGD84_30850).
  UDP-N-acetyl-3-(1-carboxyvinyl)-D-glucosamine => UDP-N-acetylmuramate. UDP-N-acetylmuramate + NAD+ <=> UDP-N-acetyl-3-(1-carboxyvinyl)-D-glucosamine + NADH + H+ (R03191, EC 1.3.1.98). Catalysed by UDP-N-acetylmuramate dehydrogenase: KGD84_28260.
  UDP-N-acetylmuramate => UDP-N-acetylmuramoyl-L-alanine. ATP + UDP-N-acetylmuramate + L-Alanine <=> ADP + Orthophosphate + UDP-N-acetylmuramoyl-L-alanine (R03193, EC 6.3.2.8). Catalysed by UDP-N-acetylmuramate--alanine ligase: KGD84_22985.
  UDP-N-acetylmuramoyl-L-alanine => UDP-N-acetylmuramoyl-L-alanyl-D-glutamate. ATP + UDP-N-acetylmuramoyl-L-alanine + D-Glutamate <=> ADP + Orthophosphate + UDP-N-acetylmuramoyl-L-alanyl-D-glutamate (R02783, EC 6.3.2.9). Catalysed by UDP-N-acetylmuramoylalanine--D-glutamate ligase: KGD84_23000.
  UDP-N-acetylmuramoyl-L-alanyl-gamma-D-glutamyl-L-lysine + D-Alanyl-D-alanine => UDPMurNAc(oyl-L-Ala-D-gamma-Glu-L-Lys-D-Ala-D-Ala). ATP + UDP-N-acetylmuramoyl-L-alanyl-gamma-D-glutamyl-L-lysine + D-Alanyl-D-alanine <=> ADP + Orthophosphate + UDPMurNAc(oyl-L-Ala-D-gamma-Glu-L-Lys-D-Ala-D-Ala) (R04573, EC 6.3.2.10). Catalysed by UDP-N-acetylmuramoyl-tripeptide--D-alanyl-D-alanine ligase: KGD84_23010.
  UDPMurNAc(oyl-L-Ala-D-gamma-Glu-L-Lys-D-Ala-D-Ala) + di-trans,poly-cis-Undecaprenyl phosphate => MurAc(oyl-L-Ala-D-gamma-Glu-L-Lys-D-Ala-D-Ala)-diphospho-undecaprenol. UDPMurNAc(oyl-L-Ala-D-gamma-Glu-L-Lys-D-Ala-D-Ala) + di-trans,poly-cis-Undecaprenyl phosphate <=> UMP + MurAc(oyl-L-Ala-D-gamma-Glu-L-Lys-D-Ala-D-Ala)-diphospho-undecaprenol (R05629, EC 2.7.8.13). Catalysed by phospho-N-acetylmuramoyl-pentapeptide-transferase: mraY (KGD84_23005).
  MurAc(oyl-L-Ala-D-gamma-Glu-L-Lys-D-Ala-D-Ala)-diphospho-undecaprenol => Undecaprenyl-diphospho-N-acetylmuramoyl-(N-acetylglucosamine)-L-alanyl-gamma-D-glutamyl-L-lysyl-D-alanyl-D-alanine. MurAc(oyl-L-Ala-D-gamma-Glu-L-Lys-D-Ala-D-Ala)-diphospho-undecaprenol + UDP-N-acetyl-alpha-D-glucosamine <=> Undecaprenyl-diphospho-N-acetylmuramoyl-(N-acetylglucosamine)-L-alanyl-gamma-D-glutamyl-L-lysyl-D-alanyl-D-alanine + UDP (R05662, EC 2.4.1.227). Catalysed by UDP-N-acetylglucosamine--N-acetylmuramyl-(pentapeptide) pyrophosphoryl-undecaprenol N-acetylglucosamine transferase: murG (KGD84_22990).
  Undecaprenyl-diphospho-N-acetylmuramoyl-(N-acetylglucosamine)-L-alanyl-gamma-D-glutamyl-L-lysyl-D-alanyl-D-alanine => Undecaprenyl-diphospho-N-acetylmuramoyl-(N-acetylglucosamine)-L-alanyl-D-isoglutaminyl-L-lysyl-D-alanyl-D-alanine. ATP + Undecaprenyl-diphospho-N-acetylmuramoyl-(N-acetylglucosamine)-L-alanyl-gamma-D-glutamyl-L-lysyl-D-alanyl-D-alanine + Ammonia <=> ADP + Orthophosphate + Undecaprenyl-diphospho-N-acetylmuramoyl-(N-acetylglucosamine)-L-alanyl-D-isoglutaminyl-L-lysyl-D-alanyl-D-alanine (R05030, EC 6.3.5.13). Catalysed by lipid II isoglutaminyl synthase (glutamine-hydrolysing): KGD84_02930; lipid II isoglutaminyl synthase (glutamine-hydrolysing): KGD84_02925.
  UDP-N-acetylmuramoyl-L-alanyl-D-glutamate => UDP-N-acetylmuramoyl-L-alanyl-gamma-D-glutamyl-meso-2,6-diaminopimelate. ATP + UDP-N-acetylmuramoyl-L-alanyl-D-glutamate + meso-2,6-Diaminoheptanedioate <=> ADP + Orthophosphate + UDP-N-acetylmuramoyl-L-alanyl-gamma-D-glutamyl-meso-2,6-diaminopimelate (R02788, EC 6.3.2.13). Catalysed by UDP-N-acetylmuramoyl-L-alanyl-D-glutamate--2,6-diaminopimelate ligase: KGD84_23015.
  UDP-N-acetylmuramoyl-L-alanyl-gamma-D-glutamyl-meso-2,6-diaminopimelate + D-Alanyl-D-alanine => UDP-N-acetylmuramoyl-L-alanyl-D-glutamyl-6-carboxy-L-lysyl-D-alanyl-D-alanine. ATP + UDP-N-acetylmuramoyl-L-alanyl-gamma-D-glutamyl-meso-2,6-diaminopimelate + D-Alanyl-D-alanine <=> ADP + Orthophosphate + UDP-N-acetylmuramoyl-L-alanyl-D-glutamyl-6-carboxy-L-lysyl-D-alanyl-D-alanine (R04617, EC 6.3.2.10). Catalysed by UDP-N-acetylmuramoyl-tripeptide--D-alanyl-D-alanine ligase: KGD84_23010.
  UDP-N-acetylmuramoyl-L-alanyl-D-glutamyl-6-carboxy-L-lysyl-D-alanyl-D-alanine + di-trans,poly-cis-Undecaprenyl phosphate => Undecaprenyl-diphospho-N-acetylmuramoyl-L-alanyl-D-glutamyl-meso-2,6-diaminopimeloyl-D-alanyl-D-alanine. UDP-N-acetylmuramoyl-L-alanyl-D-glutamyl-6-carboxy-L-lysyl-D-alanyl-D-alanine + di-trans,poly-cis-Undecaprenyl phosphate <=> UMP + Undecaprenyl-diphospho-N-acetylmuramoyl-L-alanyl-D-glutamyl-meso-2,6-diaminopimeloyl-D-alanyl-D-alanine (R05630, EC 2.7.8.13). Catalysed by phospho-N-acetylmuramoyl-pentapeptide-transferase: mraY.
  Undecaprenyl-diphospho-N-acetylmuramoyl-L-alanyl-D-glutamyl-meso-2,6-diaminopimeloyl-D-alanyl-D-alanine => Undecaprenyl-diphospho-N-acetylmuramoyl-(N-acetylglucosamine)-L-alanyl-D-glutamyl-meso-2,6-diaminopimeloyl-D-alanyl-D-alanine. Undecaprenyl-diphospho-N-acetylmuramoyl-L-alanyl-D-glutamyl-meso-2,6-diaminopimeloyl-D-alanyl-D-alanine + UDP-N-acetyl-alpha-D-glucosamine <=> Undecaprenyl-diphospho-N-acetylmuramoyl-(N-acetylglucosamine)-L-alanyl-D-glutamyl-meso-2,6-diaminopimeloyl-D-alanyl-D-alanine + UDP (R05032, EC 2.4.1.227). Catalysed by UDP-N-acetylglucosamine--N-acetylmuramyl-(pentapeptide) pyrophosphoryl-undecaprenol N-acetylglucosamine transferase: murG.
  UDP-N-acetyl-3-(1-carboxyvinyl)-D-glucosamine => UDP-N-acetylmuramate. UDP-N-acetylmuramate + NADP+ <=> UDP-N-acetyl-3-(1-carboxyvinyl)-D-glucosamine + NADPH + H+ (R03192, EC 1.3.1.98). Catalysed by UDP-N-acetylmuramate dehydrogenase: KGD84_28260.
  D-Alanine <=> D-Alanyl-D-alanine. ATP + 2 D-Alanine <=> ADP + Orthophosphate + D-Alanyl-D-alanine (R01150, EC 6.3.2.4). Catalysed by D-alanine-D-alanine ligase: KGD84_16520, KGD84_26565.
  di-trans,poly-cis-Undecaprenyl diphosphate => di-trans,poly-cis-Undecaprenyl phosphate. di-trans,poly-cis-Undecaprenyl diphosphate + H2O <=> di-trans,poly-cis-Undecaprenyl phosphate + Orthophosphate (R05627, EC 3.6.1.27). Catalysed by undecaprenyl-diphosphatase: KGD84_11765, KGD84_29720.

Other genes on the map
  KGD84_23025: penicillin-binding protein 2 [K03587; EC 3.4.16.4]
  KGD84_00095: FtsW\/RodA\/SpoVE family cell cycle protein [K03588; EC 2.4.99.28]
  ftsW (KGD84_22995): putative lipid II flippase FtsW [K03588; EC 2.4.99.28]
  mrdA (KGD84_08000): penicillin-binding protein 2 [K05515; EC 3.4.16.4]
  rodA (KGD84_08005): rod shape-determining protein RodA [K05837; EC 2.4.99.28]
  dacB (KGD84_28800): D-alanyl-D-alanine carboxypeptidase\/D-alanyl-D-alanine-endopeptidase [K07259; EC 3.4.16.4, 3.4.21.-]
  dacB (KGD84_30355): D-alanyl-D-alanine carboxypeptidase\/D-alanyl-D-alanine-endopeptidase [K07259; EC 3.4.16.4, 3.4.21.-]
  KGD84_04175: D-alanyl-D-alanine carboxypeptidase family protein [K07260; EC 3.4.17.14]
  KGD84_09265: M15 family metallopeptidase [K07260; EC 3.4.17.14]

Name of this pathway: Peptidoglycan biosynthesis - Nocardiopsis changdeensis
KEGG pathway ncg00550
Class: Metabolism > Glycan biosynthesis and metabolism
